Organism: Mus musculus (translated from human by orthology)

Regulation collected from pathway and interaction resources:
Ar (Androgen receptor) regulates transcription of [this gene product] [HTRIdb; PMID 20610535]
Binding partners, no direction known: Actn2 [HPRD, SPIKE; PMID 11309420, 16713569]; Ankrd1 [HINT, HPRD, Lit-BM-17; PMID 11309420, 14583192]; Neb [BioGRID, DOMINO, HINT, HPRD, Lit-BM-17; PMID 12482578, 11309420]

Target: Mypn
Identifier: Q5DTJ9
Protein name: Myopalladin